KBase model GCF_000153405.2: Glyoxylate and dicarboxylate metabolism
Organism: Psychromonas sp. CNPT3
7 reactions and 7 genes.
The model file names no subsystems; reactions are grouped by the subsystem or pathway that their identifiers have in BiGG, VMH, KEGG or MetaCyc, so a group may be only a fragment of its pathway.

- NAD + Glycerate ⇌ NADH + H+ + Tartronate semialdehyde in the cytosol. (R)-Glycerate:NAD+ oxidoreductase (EC 1.1.1.60), encoded by PCNPT3_RS10185.
- NADP + Glycerate ⇌ NADPH + H+ + Tartronate semialdehyde in the cytosol. (R)-Glycerate:NADP+ oxidoreductase (EC 1.1.1.60), encoded by PCNPT3_RS10185.
- 4-Hydroxy-2-oxoglutarate ⇌ Pyruvate + Glyoxalate in the cytosol. 4-hydroxy-2-oxoglutarate glyoxylate-lyase (pyruvate-forming) (EC 4.1.3.16, 4.1.3.42), encoded by PCNPT3_RS00675.
- H2O + NAD + Glyoxalate ⇌ NADH + 2 H+ + Oxalate in the cytosol. aldehyde dehydrogenase (glyoxylate, NAD), encoded by PCNPT3_RS06860.
- H2O + 10-Formyltetrahydrofolate → Formate + H+ + Tetrahydrofolate in the cytosol. 10-Formyltetrahydrofolate amidohydrolase (EC 3.5.1.10), encoded by PCNPT3_RS03440.
- NAD + Formate → NADH + CO2 in the cytosol. Formate:NAD+ oxidoreductase (EC 1.17.1.9, 1.2.1.2), encoded by PCNPT3_RS12725.
- H2O + 2-Phosphoglycolate → Phosphate + Glycolate in the cytosol. 2-Phosphoglycolate phosphohydrolase (EC 3.1.3.18), encoded by PCNPT3_RS04590 and PCNPT3_RS13210.